Selenocompound metabolism - Bradyrhizobium genosp. P
KEGG pathway bgep00450
Organism: Bradyrhizobium genosp. P (Prokaryotes > Bacteria > Alphaproteobacteria > Bradyrhizobium)
Projected from a reference pathway through KEGG orthologs, so not all of it need apply to this organism.
Class: Metabolism > Metabolism of other amino acids

[Reactions]
- L-Selenocysteine => L-Alanine + Hydrogen selenide. L-Selenocysteine + Reduced acceptor <=> Hydrogen selenide + L-Alanine + Acceptor (R03599, EC 4.4.1.16). Catalysed by cysteine desulfurase / selenocysteine lyase: ACP2YO_13030, ACP2YO_25750.
- Selenate => Adenylyl selenate. ATP + Selenate <=> Diphosphate + Adenylyl selenate (R04929, EC 2.7.7.4). Catalysed by bifunctional enzyme CysN/CysC: cysC (ACP2YO_05310), cysN (ACP2YO_14085); sulfate adenylyltransferase subunit 2: cysD (ACP2YO_05315), cysD (ACP2YO_14090).
- L-Selenocystathionine => Selenohomocysteine. L-Selenocystathionine + H2O <=> Selenohomocysteine + Ammonia + Pyruvate (R04941, EC 4.4.1.13). Catalysed by cysteine-S-conjugate beta-lyase: metC (ACP2YO_13870), metC (ACP2YO_24995).
- Selenohomocysteine => L-Selenomethionine. Selenohomocysteine + 5-Methyltetrahydropteroyltri-L-glutamate <=> L-Selenomethionine + Tetrahydropteroyltri-L-glutamate (R09365, EC 2.1.1.13, 2.1.1.14). Catalysed by 5-methyltetrahydrofolate--homocysteine methyltransferase: metH (ACP2YO_04780); 5-methyltetrahydropteroyltriglutamate--homocysteine methyltransferase: metE (ACP2YO_06025), ACP2YO_12025, ACP2YO_17815.
- L-Selenomethionine => Methaneselenol. L-Selenomethionine + H2O <=> Methaneselenol + Ammonia + 2-Oxobutanoate (R04770, EC 4.4.1.11). Catalysed by methionine-gamma-lyase: ACP2YO_29395.
- L-Selenomethionine => Selenomethionyl-tRNA(Met). ATP + L-Selenomethionine + tRNA(Met) <=> AMP + Diphosphate + Selenomethionyl-tRNA(Met) (R04773, EC 6.1.1.10). Catalysed by methionyl-tRNA synthetase: metG (ACP2YO_24620).
- Selenate => Selenite. Selenite + H2O + Ferricytochrome c <=> Selenate + Ferrocytochrome c (R07229, EC 1.97.1.9). Catalysed by putative selenate reductase molybdopterin-binding subunit: ACP2YO_03780.
- Selenite => Hydrogen selenide. Hydrogen selenide + 3 NADP+ + 3 H2O <=> Selenite + 3 NADPH + 5 H+ (R03596, EC 1.8.1.9). Catalysed by thioredoxin reductase (NADPH): ACP2YO_16595, trxB (ACP2YO_40185), ACP2YO_44230, ACP2YO_44940.
- Methylselenic acid => Methaneselenol. 2 NADPH + 2 H+ + Methylselenic acid <=> 2 NADP+ + 2 H2O + Methaneselenol (R09372, EC 1.8.1.9). Catalysed by thioredoxin reductase (NADPH): ACP2YO_16595, trxB, ACP2YO_44230, ACP2YO_44940.
